Organism: Zea mays

Ligands in cell-cell communication lists:
1. B6U4D1: listed by PlantPhoneDB; from orthologs

Receptor: B7ZX26